MapMan bin: Protein translocation > mitochondrion > inner mitochondrion membrane TIM22 insertion system
Species: Selaginella moellendorffii
Database: MapMan bin assignment (PLAZA 5.0)
Identifier: 23.2.4
Parent bin: Protein translocation > mitochondrion
Child terms with annotated genes: Protein translocation > mitochondrion > inner mitochondrion membrane TIM22 insertion system > component Tim22 (1); Protein translocation > mitochondrion > inner mitochondrion membrane TIM22 insertion system > component Tim8 (1); Protein translocation > mitochondrion > inner mitochondrion membrane TIM22 insertion system > component Tim9 (1); Protein translocation > mitochondrion > inner mitochondrion membrane TIM22 insertion system > component Tim10 (1); Protein translocation > mitochondrion > inner mitochondrion membrane TIM22 insertion system > component Tim13 (1)

Protein translocation > mitochondrion > inner mitochondrion membrane TIM22 insertion system > component Tim22 (1):
SMO353G0176

Protein translocation > mitochondrion > inner mitochondrion membrane TIM22 insertion system > component Tim8 (1):
SMO356G0192

Protein translocation > mitochondrion > inner mitochondrion membrane TIM22 insertion system > component Tim9 (1):
SMO367G0781

Protein translocation > mitochondrion > inner mitochondrion membrane TIM22 insertion system > component Tim10 (1):
SMO172G0051

Protein translocation > mitochondrion > inner mitochondrion membrane TIM22 insertion system > component Tim13 (1):
- SMO231G0042
